Organism: Pontibacillus yanchengensis Y32. Proteins placed by automatic annotation (unreviewed entries).

Sub-pathway: 2-hydroxy-3-oxobutyl phosphate from D-ribulose 5-phosphate
Step 1 of 1: 3,4-dihydroxy-2-butanone-4-phosphate synthase (EC 4.1.99.12); GTP cyclohydrolase II (EC 3.5.4.25). Genes: ribBA (N782_01200, A0A0A2TE22)
  D-ribulose 5-phosphate = (2S)-2-hydroxy-3-oxobutyl phosphate + formate + H(+) [RHEA:18457]
  GTP + 4 H2O = 2,5-diamino-6-hydroxy-4-(5-phosphoribosylamino)-pyrimidine + formate + 2 phosphate + 3 H(+) [RHEA:23704]

Sub-pathway: 5-amino-6-(D-ribitylamino)uracil from GTP
Step 2 of 4: diaminohydroxyphosphoribosylaminopyrimidine deaminase (EC 3.5.4.26); 5-amino-6-(5-phosphoribosylamino)uracil reductase (EC 1.1.1.193). Genes: N782_01210 (A0A0A2TI89)
  2,5-diamino-6-hydroxy-4-(5-phosphoribosylamino)-pyrimidine + H2O + H(+) = 5-amino-6-(5-phospho-D-ribosylamino)uracil + NH4(+) [RHEA:21868]
  5-amino-6-(5-phospho-D-ribitylamino)uracil + NADP(+) = 5-amino-6-(5-phospho-D-ribosylamino)uracil + NADPH + H(+) [RHEA:17845]

Sub-pathway: riboflavin from 2-hydroxy-3-oxobutyl phosphate and 5-amino-6-(D-ribitylamino)uracil
Step 1 of 2: 6,7-dimethyl-8-ribityllumazine synthase (EC 2.5.1.78). Genes: ribH (N782_01195, A0A0A2TH51)
  (2S)-2-hydroxy-3-oxobutyl phosphate + 5-amino-6-(D-ribitylamino)uracil = 6,7-dimethyl-8-(1-D-ribityl)lumazine + phosphate + 2 H2O + H(+) [RHEA:26152]

Pathway: riboflavin biosynthesis (cofactor biosynthesis) in Pontibacillus yanchengensis Y32.
